Organism: Aquihabitans G128, genome GCF_019048865.1 (Actinomycetota); 14 of 15 orthologous groups of one pathway present.

- AccA, Acetyl-CoA carboxylase alpha subunit (COG0825; EC 6.4.1.2): KSP35_RS07740 (WP_217000597.1, 469 aa)
  hydrogencarbonate + acetyl-CoA + ATP = malonyl-CoA + ADP + phosphate + H(+)
- AccB, Biotin carboxyl carrier protein (COG0511): KSP35_RS04880 (WP_254126991.1, 625 aa)
- AccD, Acetyl-CoA carboxylase beta subunit (COG0777; EC 6.4.1.2): KSP35_RS07740 (WP_217000597.1, 469 aa)
  hydrogencarbonate + acetyl-CoA + ATP = malonyl-CoA + ADP + phosphate + H(+)
- FabD, Malonyl CoA-acyl carrier protein transacylase (COG0331; EC 2.3.1.39): KSP35_RS01045 (WP_216998399.1, 305 aa)
  holo-[ACP] + malonyl-CoA = malonyl-[ACP] + CoA
- FabH, 3-oxoacyl-[acyl-carrier-protein] synthase III (COG0332; EC 2.3.1.41;EC 2.3.1.180): KSP35_RS01035 (WP_256444589.1, 308 aa)
  a fatty acyl-[ACP] + malonyl-[ACP] + H(+) = a 3-oxoacyl-[ACP] + holo-[ACP] + CO2; malonyl-[ACP] + acetyl-CoA + H(+) = 3-oxobutanoyl-[ACP] + CO2 + CoA
- FabG, 3-oxoacyl-[acyl-carrier-protein] reductase (COG1028; EC 1.1.1.100): KSP35_RS00230 (WP_216998217.1, 260 aa), KSP35_RS00980 (WP_216998388.1, 248 aa), KSP35_RS01030 (WP_216998397.1, 256 aa), KSP35_RS01165 (WP_216998421.1, 299 aa), KSP35_RS01250 (WP_216998438.1, 300 aa), KSP35_RS01590 (WP_216998500.1, 264 aa), KSP35_RS02090 (WP_254126937.1, 510 aa), KSP35_RS03550 (WP_216998982.1, 250 aa), KSP35_RS04475 (WP_216999293.1, 256 aa), KSP35_RS05010 (WP_216999492.1, 245 aa), KSP35_RS05150 (WP_216999543.1, 204 aa), KSP35_RS05155 (WP_254126996.1, 92 aa), KSP35_RS06515 (WP_217000075.1, 256 aa), KSP35_RS07300 (WP_217000434.1, 328 aa), KSP35_RS08495 (WP_217000863.1, 257 aa), KSP35_RS09420 (WP_254127065.1, 269 aa), KSP35_RS09540 (WP_217001255.1, 234 aa), KSP35_RS09620 (WP_217001279.1, 303 aa), KSP35_RS09720 (WP_217001313.1, 261 aa), KSP35_RS09735 (WP_217001317.1, 260 aa), KSP35_RS11145 (WP_217001802.1, 297 aa), KSP35_RS11435 (WP_217001908.1, 268 aa), KSP35_RS11605 (WP_217001970.1, 252 aa), KSP35_RS12395 (WP_216995813.1, 265 aa), KSP35_RS13575 (WP_216996259.1, 2101 aa), KSP35_RS13625 (WP_216996277.1, 299 aa), KSP35_RS14200 (WP_216996459.1, 244 aa), KSP35_RS14235 (WP_216996466.1, 218 aa), KSP35_RS14240 (WP_216996467.1, 247 aa), KSP35_RS14400 (WP_216996497.1, 251 aa), KSP35_RS14450 (WP_216996510.1, 259 aa), KSP35_RS16860 (WP_216996972.1, 257 aa), KSP35_RS17355 (WP_216997060.1, 253 aa), KSP35_RS18890 (WP_216997321.1, 302 aa), KSP35_RS23080 (WP_216998107.1, 267 aa), KSP35_RS24120 (WP_254127198.1, 247 aa), KSP35_RS24250 (WP_254127070.1, 59 aa), KSP35_RS24495 (WP_254126777.1, 64 aa)
  a (3R)-hydroxyacyl-[ACP] + NADP(+) = a 3-oxoacyl-[ACP] + NADPH + H(+)
- FabA, 3-hydroxymyristoyl/3-hydroxydecanoyl-[acyl carrier protein] dehydratase (COG0764; EC 4.2.1.59): KSP35_RS01050 (WP_216998400.1, 149 aa)
  a (3R)-hydroxyacyl-[ACP] = a (2E)-enoyl-[ACP] + H2O
- FabI, Enoyl-[acyl-carrier-protein] reductase (COG0623; EC 1.3.1.9): KSP35_RS01010 (WP_216998394.1, 272 aa)
  a 2,3-saturated acyl-[ACP] + NAD(+) = a (2E)-enoyl-[ACP] + NADH + H(+)
- FabB, 3-oxoacyl-[acyl-carrier-protein] synthase (COG0304; EC 2.3.1.41): KSP35_RS01020 (WP_216998395.1, 426 aa)
  a fatty acyl-[ACP] + malonyl-[ACP] + H(+) = a 3-oxoacyl-[ACP] + holo-[ACP] + CO2
- PaaJ, Acetyl-CoA acetyltransferase (COG0183; EC 2.3.1.9): KSP35_RS00625 (WP_254126913.1, 381 aa), KSP35_RS00630 (WP_254126914.1, 355 aa), KSP35_RS00960 (WP_216998384.1, 390 aa), KSP35_RS08365 (WP_217000820.1, 392 aa), KSP35_RS08470 (WP_254127047.1, 411 aa), KSP35_RS09060 (WP_217001086.1, 348 aa), KSP35_RS09065 (WP_217001088.1, 352 aa), KSP35_RS09380 (WP_217001202.1, 406 aa), KSP35_RS09470 (WP_217001234.1, 383 aa), KSP35_RS09565 (WP_254127069.1, 399 aa), KSP35_RS10520 (WP_217001588.1, 499 aa), KSP35_RS11465 (WP_217001920.1, 386 aa), KSP35_RS13655 (WP_216996288.1, 398 aa), KSP35_RS14120 (WP_216996447.1, 396 aa), KSP35_RS15205 (WP_216996670.1, 399 aa), KSP35_RS22700 (WP_216998036.1, 400 aa), KSP35_RS24570 (WP_254126792.1, 84 aa)
  2 acetyl-CoA = acetoacetyl-CoA + CoA
- FadB, 3-hydroxyacyl-CoA dehydrogenase (COG1250; EC 1.1.1.35): KSP35_RS16940 (WP_216996986.1, 284 aa)
  a (3S)-3-hydroxyacyl-CoA + NAD(+) = a 3-oxoacyl-CoA + NADH + H(+)
- CaiD, Enoyl-CoA hydratase/carnithine racemase (COG1024; EC 4.2.1.17;EC 4.2.1.149): KSP35_RS00660 (WP_254126916.1, 319 aa), KSP35_RS01000 (WP_216998392.1, 290 aa), KSP35_RS01995 (WP_216998576.1, 262 aa), KSP35_RS03855 (WP_216999080.1, 258 aa), KSP35_RS04540 (WP_216999315.1, 267 aa), KSP35_RS06510 (WP_217000073.1, 268 aa), KSP35_RS07420 (WP_217000478.1, 264 aa), KSP35_RS09135 (WP_217001110.1, 264 aa), KSP35_RS09200 (WP_254127063.1, 260 aa), KSP35_RS09520 (WP_217001247.1, 253 aa), KSP35_RS09710 (WP_217001309.1, 262 aa), KSP35_RS09790 (WP_254127078.1, 271 aa), KSP35_RS09810 (WP_217001340.1, 279 aa), KSP35_RS10335 (WP_217001520.1, 261 aa), KSP35_RS10840 (WP_217001700.1, 262 aa), KSP35_RS11260 (WP_217001840.1, 236 aa), KSP35_RS13620 (WP_216996275.1, 259 aa), KSP35_RS14945 (WP_216996624.1, 271 aa), KSP35_RS16615 (WP_216996929.1, 220 aa), KSP35_RS17420 (WP_216997072.1, 274 aa), KSP35_RS21905 (WP_216997886.1, 261 aa), KSP35_RS21935 (WP_216997891.1, 246 aa), KSP35_RS22800 (WP_216998056.1, 294 aa), KSP35_RS24900 (WP_254126882.1, 257 aa)
  (1) a 4-saturated-(3S)-3-hydroxyacyl-CoA = a (3E)-enoyl-CoA + H2O. (2) a (3S)-3-hydroxyacyl-CoA = a (2E)-enoyl-CoA + H2O; (R)-carnitinyl-CoA = crotonobetainyl-CoA + H2O
- CaiA, Acyl-CoA dehydrogenase (COG1960; EC 1.3.99.-): KSP35_RS00120 (WP_216998198.1, 371 aa), KSP35_RS00690 (WP_216998337.1, 584 aa), KSP35_RS00700 (WP_216998338.1, 393 aa), KSP35_RS00810 (WP_216998359.1, 387 aa), KSP35_RS01190 (WP_216998426.1, 386 aa), KSP35_RS01635 (WP_216998509.1, 598 aa), KSP35_RS02855 (WP_216998756.1, 413 aa), KSP35_RS02890 (WP_216998768.1, 382 aa), KSP35_RS04040 (WP_216999137.1, 393 aa), KSP35_RS04970 (WP_216999475.1, 380 aa), KSP35_RS05235 (WP_216999576.1, 234 aa), KSP35_RS05860 (WP_216999799.1, 389 aa), KSP35_RS08745 (WP_217000960.1, 418 aa), KSP35_RS09100 (WP_217001101.1, 409 aa), KSP35_RS09180 (WP_217001129.1, 373 aa), KSP35_RS09185 (WP_217001131.1, 393 aa), KSP35_RS09330 (WP_217001185.1, 145 aa), KSP35_RS09335 (WP_217001187.1, 647 aa), KSP35_RS09340 (WP_217001189.1, 546 aa), KSP35_RS09480 (WP_217001236.1, 359 aa), KSP35_RS09485 (WP_217001238.1, 239 aa), KSP35_RS09595 (WP_217001269.1, 402 aa), KSP35_RS10655 (WP_217001634.1, 415 aa), KSP35_RS13275 (WP_216996162.1, 403 aa), KSP35_RS13500 (WP_216996233.1, 277 aa), KSP35_RS13505 (WP_216996235.1, 156 aa), KSP35_RS16035 (WP_216996826.1, 399 aa), KSP35_RS19645 (WP_216997462.1, 371 aa), KSP35_RS21165 (WP_216997751.1, 410 aa), KSP35_RS21305 (WP_216997778.1, 410 aa), KSP35_RS21710 (WP_216997851.1, 710 aa), KSP35_RS21805 (WP_254126875.1, 443 aa), KSP35_RS22350 (WP_216997968.1, 390 aa), KSP35_RS23140 (WP_216998119.1, 396 aa), KSP35_RS23260 (WP_216998142.1, 530 aa), KSP35_RS24880 (WP_254126873.1, 184 aa), KSP35_RS24885 (WP_254126874.1, 255 aa)
- AcpP, Acyl carrier protein (COG0236): KSP35_RS01025 (WP_216998396.1, 83 aa), KSP35_RS07565 (WP_254127034.1, 87 aa), KSP35_RS13575 (WP_216996259.1, 2101 aa), KSP35_RS21885 (WP_216997882.1, 280 aa)
Not found in this genome: AccC (COG0439)

Pathway or system: Fatty acids biosynthesis.
